Pentose and glucuronate interconversions in Streptomyces uncialis DCA2648
Subsystem of EMBL GEMs Streptomyces uncialis DCA2648, a genome-scale metabolic model of Streptomyces uncialis DCA2648. It holds 3 reactions and 2 genes.
The model file names no subsystems; reactions are grouped by the subsystem or pathway that their identifiers have in BiGG, VMH, KEGG or MetaCyc, so a group may be only a fragment of its pathway.

reaction | equation | compartment | EC | gene rule | PMID
Rbtt2: Ribitol transport in via proton symporter | H+ [extracellular space] + Ribitol [extracellular space] => H+ [cytosol] + Ribitol [cytosol] | several | - | WP_073788697.1 | -
RBTDG: Ribitol dehydrogenase | Nicotinamide adenine dinucleotide + Ribitol <=> H+ + Nicotinamide adenine dinucleotide - reduced + D-Ribulose | cytosol | 1.1.1.56 | WP_073783732.1 | -
RBK_Dr: RBK Dr | ATP + D-Ribulose => ADP + H+ + D-Ribulose 5-phosphate | cytosol | 2.7.1.16, 2.7.1.47 | - | -